Beta-alanine biosynthesis in Chelydra serpentina

Class: Amino-acid biosynthesis. Proteins placed by automatic annotation (unreviewed entries).

Member: dihydropyrimidine dehydrogenase (NADP(+)) (EC 1.3.1.2). Genes: ENSCSRG00000016759.1 (A0A8C3T5N2)
  5,6-dihydrouracil + NADP(+) = uracil + NADPH + H(+) [RHEA:18093]
  5,6-dihydrothymine + NADP(+) = thymine + NADPH + H(+) [RHEA:58284]
